Organism: Sphingomonas pseudosanguinis. Proteins placed by automatic annotation (unreviewed entries).

Sub-pathway: L-glutamate 5-semialdehyde from L-glutamate
Step 1 of 2: glutamate 5-kinase (EC 2.7.2.11). Genes: proB (GGR48_001937, A0A7W6F3L3)
  L-glutamate + ATP = L-glutamyl 5-phosphate + ADP [RHEA:14877]
Step 2 of 2: glutamate-5-semialdehyde dehydrogenase (EC 1.2.1.41). Genes: proA (GGR48_000515, A0A7W6F1V4)
  L-glutamate 5-semialdehyde + phosphate + NADP(+) = L-glutamyl 5-phosphate + NADPH + H(+) [RHEA:19541]

Sub-pathway: L-proline from L-glutamate 5-semialdehyde
Step 1 of 1: pyrroline-5-carboxylate reductase (EC 1.5.1.2). Genes: proC (GGR48_002049, A0A7W6A9D8)
  L-proline + NAD(+) = (S)-1-pyrroline-5-carboxylate + NADH + 2 H(+) [RHEA:14105]
  L-proline + NADP(+) = (S)-1-pyrroline-5-carboxylate + NADPH + 2 H(+) [RHEA:14109]

Pathway: L-proline biosynthesis (amino-acid biosynthesis) in Sphingomonas pseudosanguinis.
